Organism: Homo sapiens

Components:
CCL16 (C-C motif chemokine 16, UniProt O15467)
MKNK1 (MAP kinase-interacting serine/threonine-protein kinase 1, UniProt Q9BUB5)

hu.MAP: huMAP3_13620.1
Evidence: machine learning method evidence used in automatic assertion (ECO:0008004)

Complex: Predicted complex CCL16-MKNK1
Complex Portal accession: CPX-16627